One subsystem of AGORA2 Escherichia coli ERR2221221, a genome-scale metabolic model of Escherichia coli ERR2221221, version 2.01: 189 reactions and 29 genes (part 1 of 2).

1. 14-methyl-hexa-decanoyl-ACP[acyl-carrier-protein] transferase, EC 2.3.1.180
   14-methyl-hexa-decanoyl-ACP + CoA ⇌ acyl carrier protein + fa12coa,Anteiso-C17:0 CoA Anteisoheptadecanoyl-CoA  (cytosol)
   Genes: ERR2221221.contigs.RAST.CDS.4227

2. 2-methylbutanoyl-CoA[acyl-carrier-protein] transferase, EC 2.3.1.180
   2-methylbutanoyl-CoA(4-) + acyl carrier protein ⇌ 2-methylbutanoyl-ACP,2-methylbutyryl-ACP + CoA  (cytosol)
   Genes: ERR2221221.contigs.RAST.CDS.4227

3. 12-methyl-tetra-decanoyl-ACP[acyl-carrier-protein] transferase, EC 2.3.1.180
   12-methyl-tetra-decanoyl-ACP + CoA ⇌ acyl carrier protein + fa4coa,Anteiso-C15:0 CoA Anteisopentadecanoyl-CoA  (cytosol)
   Genes: ERR2221221.contigs.RAST.CDS.4227

4. 2-methylpropionyl-CoA[acyl-carrier-protein] transferase, EC 2.3.1.180
   acyl carrier protein + isobutyryl-CoA(4-) ⇌ 2-methylpropionyl-ACP,isobutyryl-ACP + CoA  (cytosol)
   Genes: ERR2221221.contigs.RAST.CDS.4227

5. 14-methyl-pentadecanoyl-ACP[acyl-carrier-protein] transferase, EC 2.3.1.180
   14-methyl-pentadecanoyl-ACP + CoA ⇌ acyl carrier protein + fa6coa,Iso-C16:0 CoA Isohexadecanoyl-CoA  (cytosol)
   Genes: ERR2221221.contigs.RAST.CDS.4227

6. 15-methyl-hexa-decanoyl-ACP[acyl-carrier-protein] transferase, EC 2.3.1.180
   15-methyl-hexa-decanoyl-ACP + CoA ⇌ acyl carrier protein + fa11coa, Iso-C17:0 CoA Isoheptadecanoyl-CoA  (cytosol)
   Genes: ERR2221221.contigs.RAST.CDS.4227

7. 13-methyl-tetra-decanoyl-ACP[acyl-carrier-protein] transferase, EC 2.3.1.180
   13-methyl-tetra-decanoyl-ACP + CoA ⇌ acyl carrier protein + fa3coa,Iso-C15:0 CoA Isopentadecanoyl-CoA  (cytosol)
   Genes: ERR2221221.contigs.RAST.CDS.4227

8. 12-methyl-tridecanoyl-ACP[acyl-carrier-protein] transferase, EC 2.3.1.180
   12-methyl-tridecanoyl-ACP + CoA ⇌ acyl carrier protein + fa1coa,Iso-C14:0 CoA Isotetradecanoyl-CoA  (cytosol)
   Genes: ERR2221221.contigs.RAST.CDS.4227

9. 3-methylbutanoyl-CoA[acyl-carrier-protein] transferase, EC 2.3.1.180
   acyl carrier protein + Isovaleryl-CoA ⇌ 3-methylbutanoyl-ACP,isovaleryl-ACP + CoA  (cytosol)
   Genes: ERR2221221.contigs.RAST.CDS.4227

10. hexadecanoyl-ACP[acyl-carrier-protein] transferase, EC 2.3.1.180
   CoA + Palmitoyl-ACP (n-C16:0ACP) ⇌ acyl carrier protein + Palmitoyl-CoA (n-C16:0CoA)  (cytosol)
   Genes: ERR2221221.contigs.RAST.CDS.4227

11. stearyl-ACP[acyl-carrier-protein] transferase, EC 2.3.1.180
   CoA + Octadecanoyl-ACP (n-C18:0ACP) ⇌ acyl carrier protein + Stearoyl-CoA (n-C18:0CoA)  (cytosol)
   Genes: ERR2221221.contigs.RAST.CDS.4227

12. tetradecanoyl-ACP[acyl-carrier-protein] transferase, EC 2.3.1.180
   CoA + Myristoyl-ACP (n-C14:0ACP) ⇌ acyl carrier protein + Tetradecanoyl-CoA (n-C14:0CoA)  (cytosol)
   Genes: ERR2221221.contigs.RAST.CDS.4227

13. myristoyl-1-acylglycerol-3-phosphate O-acyltransferase, EC 2.3.1.51
   1-tetradecanoyl-sn-glycerol 3-phosphate + Tetradecanoyl-CoA (n-C14:0CoA) → CoA + 1,2-ditetradecanoyl-sn-glycerol 3-phosphate  (cytosol)
   Genes: ERR2221221.contigs.RAST.CDS.3383

14. CDP-diacylglycerol synthetase (n-C14:0), EC 2.7.7.41
   CTP + H+ + 1,2-ditetradecanoyl-sn-glycerol 3-phosphate → CDP-1,2-ditetradecanoylglycerol + Diphosphate  (cytosol)
   Genes: ERR2221221.contigs.RAST.CDS.478 or ERR2221221.contigs.RAST.CDS.1989 or ERR2221221.contigs.RAST.CDS.1988

15. CDP-Diacylglycerol pyrophostatase (n-C14:0), EC 3.6.1.26
   CDP-1,2-ditetradecanoylglycerol + H2O → CMP + 2 H+ + 1,2-ditetradecanoyl-sn-glycerol 3-phosphate  (cytosol)
   Genes: ERR2221221.contigs.RAST.CDS.725

16. Phosphatidylglycerol synthase (n-C14:0), EC 2.7.8.5
   CDP-1,2-ditetradecanoylglycerol + Glycerol 3-phosphate → CMP + H+ + Phosphatidylglycerophosphate (ditetradecanoyl, n-C14:0)  (cytosol)
   Genes: ERR2221221.contigs.RAST.CDS.477 or ERR2221221.contigs.RAST.CDS.4293

17. phosphatidylglycerol phosphate phosphatase (n-C14:0), EC 3.1.3.27
   H2O + Phosphatidylglycerophosphate (ditetradecanoyl, n-C14:0) → Phosphatidylglycerol (ditetradecanoyl, n-C14:0) + phosphate  (cytosol)
   Genes: ERR2221221.contigs.RAST.CDS.2701 or ERR2221221.contigs.RAST.CDS.1433

18. myristoyl-cardiolipin synthase, EC 2.7.8.-
   2 Phosphatidylglycerol (ditetradecanoyl, n-C14:0) ⇌ cardiolipin (tetratetradecanoyl, n-C14:0) + Glycerol  (cytosol)
   Genes: ERR2221221.contigs.RAST.CDS.1400 or ERR2221221.contigs.RAST.CDS.1662

19. palmitoyl-cardiolipin synthase, EC 2.7.8.-
   2 Phosphatidylglycerol (dihexadecanoyl, n-C16:0) ⇌ cardiolipin (tetrahexadecanoyl, n-C16:0) + Glycerol  (cytosol)
   Genes: ERR2221221.contigs.RAST.CDS.1662 or ERR2221221.contigs.RAST.CDS.1400

20. stearoyl-cardiolipin synthase, EC 2.7.8.-
   2 Phosphatidylglycerol (dioctadecanoyl, n-C18:0) ⇌ cardiolipin (tetraoctadecanoyl, n-C18:0) + Glycerol  (cytosol)
   Genes: ERR2221221.contigs.RAST.CDS.1662 or ERR2221221.contigs.RAST.CDS.1400

21. anteisopentadecanoyl-cardiolipin synthase, EC 2.7.8.-
   2 Phosphatidylglycerol (12-methyl-tetradecanoyl, anteiso-C15) ⇌ cardiolipin (12-methyl-tetradecanoyl, anteiso-C15) + Glycerol  (cytosol)
   Genes: ERR2221221.contigs.RAST.CDS.1662 or ERR2221221.contigs.RAST.CDS.1400

22. anteisoheptadecanoyl-cardiolipin synthase, EC 2.7.8.-
   2 Phosphatidylglycerol (14-methyl-hexadecanoyl, anteiso-C17) ⇌ cardiolipin (14-methyl-hexadecanoyl, anteiso-C17) + Glycerol  (cytosol)
   Genes: ERR2221221.contigs.RAST.CDS.1400 or ERR2221221.contigs.RAST.CDS.1662

23. isotetradecanoyl-cardiolipin synthase, EC 2.7.8.-
   2 Phosphatidylglycerol (12-methyltridecanoyl, iso-C14) ⇌ cardiolipin (12-methyl-tridecanoyl, iso-C14) + Glycerol  (cytosol)
   Genes: ERR2221221.contigs.RAST.CDS.1662 or ERR2221221.contigs.RAST.CDS.1400

24. isopentadecanoyl-cardiolipin synthase, EC 2.7.8.-
   2 Phosphatidylglycerol (13-methyltetradecanoyl, iso-C15) ⇌ cardiolipin (13-methyl-tetradecanoyl, iso-C15) + Glycerol  (cytosol)
   Genes: ERR2221221.contigs.RAST.CDS.1400 or ERR2221221.contigs.RAST.CDS.1662

25. isohexadecanoyl-cardiolipin synthase, EC 2.7.8.-
   2 Phosphatidylglycerol (14-methylpentadecanoyl, iso-C16) ⇌ cardiolipin (14-methyl-pentadecanoyl, iso-C16) + Glycerol  (cytosol)
   Genes: ERR2221221.contigs.RAST.CDS.1662 or ERR2221221.contigs.RAST.CDS.1400

26. isoheptadecanoyl-cardiolipin synthase, EC 2.7.8.-
   2 Phosphatidylglycerol (15-methyl-hexadecanoyl, iso-C17) ⇌ cardiolipin (15-methyl-hexadecanoyl, iso-C17) + Glycerol  (cytosol)
   Genes: ERR2221221.contigs.RAST.CDS.1400 or ERR2221221.contigs.RAST.CDS.1662

27. Glycerol dehydrogenase, EC 1.1.1.6
   Glycerol + NAD+ → glycerone + H+ + NADH  (cytosol)
   Genes: ERR2221221.contigs.RAST.CDS.1077 or ERR2221221.contigs.RAST.CDS.3682

28. Glycerol Kinase, EC 2.7.1.30
   ATP + Glycerol → ADP + Glycerol 3-phosphate + H+  (cytosol)
   Genes: ERR2221221.contigs.RAST.CDS.733

29. glycerol-3-phosphate acyltransferase (C12:0), EC 2.3.1.15
   Dodecanoyl-ACP (n-C12:0ACP) + Glycerol 3-phosphate → 1-acyl-sn-glycerol 3-phosphate(2-) + acyl carrier protein  (cytosol)
   Genes: ERR2221221.contigs.RAST.CDS.2479 or (ERR2221221.contigs.RAST.CDS.3341 and ERR2221221.contigs.RAST.CDS.4229)

30. 1-tetradecanoyl-sn-glycerol 3-phosphate O-acyltransferase (n-C12:0), EC 2.3.1.51
   1-acyl-sn-glycerol 3-phosphate(2-) + Dodecanoyl-ACP (n-C12:0ACP) → acyl carrier protein + 1,2-didodecanoyl-sn-glycerol 3-phosphate  (cytosol)
   Genes: ERR2221221.contigs.RAST.CDS.3383

31. CDP-diacylglycerol synthetase (n-C12:0), EC 2.7.7.41
   CTP + H+ + 1,2-didodecanoyl-sn-glycerol 3-phosphate → CDP-1,2-didodecanoylglycerol + Diphosphate  (cytosol)
   Genes: ERR2221221.contigs.RAST.CDS.1989 or ERR2221221.contigs.RAST.CDS.478 or ERR2221221.contigs.RAST.CDS.1988

32. CDP-Diacylglycerol pyrophostatase (n-C12:0), EC 3.6.1.26
   CDP-1,2-didodecanoylglycerol + H2O → CMP + 2 H+ + 1,2-didodecanoyl-sn-glycerol 3-phosphate  (cytosol)
   Genes: ERR2221221.contigs.RAST.CDS.725

33. Phosphatidylglycerol synthase (n-C12:0), EC 2.7.8.5
   CDP-1,2-didodecanoylglycerol + Glycerol 3-phosphate → CMP + H+ + Phosphatidylglycerophosphate (didodecanoyl, n-C12:0)  (cytosol)
   Genes: ERR2221221.contigs.RAST.CDS.4293 or ERR2221221.contigs.RAST.CDS.477

34. phosphatidylglycerol phosphate phosphatase (n-C14:0), EC 3.1.3.27
   H2O + Phosphatidylglycerophosphate (didodecanoyl, n-C12:0) → Phosphatidylglycerol (didodecanoyl, n-C12:0) + phosphate  (cytosol)
   Genes: ERR2221221.contigs.RAST.CDS.2701 or ERR2221221.contigs.RAST.CDS.1433

35. Phosphatidylserine syntase (n-C12:0), EC 2.7.8.8
   CDP-1,2-didodecanoylglycerol + L-serine → CMP + H+ + phosphatidylserine (didodecanoyl, n-C12:0)  (cytosol)
   Genes: ERR2221221.contigs.RAST.CDS.351

36. Phosphatidylserine decarboxylase (n-C12:0), EC 4.1.1.65
   H+ + phosphatidylserine (didodecanoyl, n-C12:0) → CO2 + phosphatidylethanolamine (didodecanoyl, n-C12:0)  (cytosol)
   Genes: ERR2221221.contigs.RAST.CDS.2355

37. Lysophospholipase L1 (2-acylglycerophosphotidate, n-C12:0), EC 3.1.1.5
   1-acyl-sn-glycerol 3-phosphate(2-) + H2O → laurate + Glycerol 3-phosphate + H+  (cytosol)
   Genes: ERR2221221.contigs.RAST.CDS.1130

38. glycerol-3-phosphate acyltransferase (C14:0), EC 2.3.1.15
   Glycerol 3-phosphate + Myristoyl-ACP (n-C14:0ACP) → 1-tetradecanoyl-sn-glycerol 3-phosphate + acyl carrier protein  (cytosol)
   Genes: ERR2221221.contigs.RAST.CDS.2479 or (ERR2221221.contigs.RAST.CDS.3341 and ERR2221221.contigs.RAST.CDS.4229)

39. 1-tetradecanoyl-sn-glycerol 3-phosphate O-acyltransferase (n-C14:0), EC 2.3.1.51
   1-tetradecanoyl-sn-glycerol 3-phosphate + Myristoyl-ACP (n-C14:0ACP) → acyl carrier protein + 1,2-ditetradecanoyl-sn-glycerol 3-phosphate  (cytosol)
   Genes: ERR2221221.contigs.RAST.CDS.3383

40. Lysophospholipase L1 (2-acylglycerophosphotidate, n-C14:0), EC 3.1.1.5
   1-tetradecanoyl-sn-glycerol 3-phosphate + H2O → Glycerol 3-phosphate + H+ + tetradecanoate (n-C14:0)  (cytosol)
   Genes: ERR2221221.contigs.RAST.CDS.1130

41. glycerol-3-phosphate acyltransferase (C14:1), EC 2.3.1.15
   Glycerol 3-phosphate + cis-tetradec-7-enoyl-[acyl-carrier protein] (n-C14:1) → 1-tetradec-7-enoyl-sn-glycerol 3-phosphate + acyl carrier protein  (cytosol)
   Genes: ERR2221221.contigs.RAST.CDS.2479 or (ERR2221221.contigs.RAST.CDS.3341 and ERR2221221.contigs.RAST.CDS.4229)

42. 1-tetradec-7-enoyl-sn-glycerol 3-phosphate O-acyltransferase (n-C14:1), EC 2.3.1.51
   1-tetradec-7-enoyl-sn-glycerol 3-phosphate + cis-tetradec-7-enoyl-[acyl-carrier protein] (n-C14:1) → acyl carrier protein + 1,2-ditetradec-7-enoyl-sn-glycerol 3-phosphate  (cytosol)
   Genes: ERR2221221.contigs.RAST.CDS.3383

43. CDP-diacylglycerol synthetase (n-C14:1), EC 2.7.7.41
   CTP + H+ + 1,2-ditetradec-7-enoyl-sn-glycerol 3-phosphate → CDP-1,2-ditetradec-7-enoylglycerol + Diphosphate  (cytosol)
   Genes: ERR2221221.contigs.RAST.CDS.1988 or ERR2221221.contigs.RAST.CDS.478 or ERR2221221.contigs.RAST.CDS.1989

44. CDP-Diacylglycerol pyrophostatase (n-C14:1), EC 3.6.1.26
   CDP-1,2-ditetradec-7-enoylglycerol + H2O → CMP + 2 H+ + 1,2-ditetradec-7-enoyl-sn-glycerol 3-phosphate  (cytosol)
   Genes: ERR2221221.contigs.RAST.CDS.725

45. Phosphatidylglycerol synthase (n-C14:1), EC 2.7.8.5
   CDP-1,2-ditetradec-7-enoylglycerol + Glycerol 3-phosphate → CMP + H+ + Phosphatidylglycerophosphate (ditetradec-7-enoyl, n-C14:1)  (cytosol)
   Genes: ERR2221221.contigs.RAST.CDS.4293 or ERR2221221.contigs.RAST.CDS.477

46. phosphatidylglycerol phosphate phosphatase (n-C14:1), EC 3.1.3.27
   H2O + Phosphatidylglycerophosphate (ditetradec-7-enoyl, n-C14:1) → Phosphatidylglycerol (ditetradec-7-enoyl, n-C14:1) + phosphate  (cytosol)
   Genes: ERR2221221.contigs.RAST.CDS.2701 or ERR2221221.contigs.RAST.CDS.1433

47. Phosphatidylserine syntase (n-C14:1), EC 2.7.8.8
   CDP-1,2-ditetradec-7-enoylglycerol + L-serine → CMP + H+ + phosphatidylserine (ditetradec-7-enoyl, n-C14:1)  (cytosol)
   Genes: ERR2221221.contigs.RAST.CDS.351

48. Phosphatidylserine decarboxylase (n-C14:1), EC 4.1.1.65
   H+ + phosphatidylserine (ditetradec-7-enoyl, n-C14:1) → CO2 + phosphatidylethanolamine (ditetradec-7-enoyl, n-C14:1)  (cytosol)
   Genes: ERR2221221.contigs.RAST.CDS.2355

49. Lysophospholipase L1 (2-acylglycerophosphotidate, n-C14:1), EC 3.1.1.5
   1-tetradec-7-enoyl-sn-glycerol 3-phosphate + H2O → Glycerol 3-phosphate + H+ + tetradecenoate (n-C14:1)  (cytosol)
   Genes: ERR2221221.contigs.RAST.CDS.1130

50. glycerol-3-phosphate acyltransferase (C16:0), EC 2.3.1.15
   Glycerol 3-phosphate + Palmitoyl-ACP (n-C16:0ACP) → 1-hexadecanoyl-sn-glycerol 3-phosphate + acyl carrier protein  (cytosol)
   Genes: ERR2221221.contigs.RAST.CDS.2479 or (ERR2221221.contigs.RAST.CDS.4229 and ERR2221221.contigs.RAST.CDS.3341)

51. palmitoyl-1-acylglycerol-3-phosphate O-acyltransferase, EC 2.3.1.51
   1-hexadecanoyl-sn-glycerol 3-phosphate + Palmitoyl-CoA (n-C16:0CoA) → CoA + 1,2-dihexadecanoyl-sn-glycerol 3-phosphate  (cytosol)
   Genes: ERR2221221.contigs.RAST.CDS.3383

52. CDP-diacylglycerol synthetase (n-C16:0), EC 2.7.7.41
   CTP + H+ + 1,2-dihexadecanoyl-sn-glycerol 3-phosphate → CDP-1,2-dihexadecanoylglycerol + Diphosphate  (cytosol)
   Genes: ERR2221221.contigs.RAST.CDS.478 or ERR2221221.contigs.RAST.CDS.1989 or ERR2221221.contigs.RAST.CDS.1988

53. CDP-Diacylglycerol pyrophostatase (n-C16:0), EC 3.6.1.26
   CDP-1,2-dihexadecanoylglycerol + H2O → CMP + 2 H+ + 1,2-dihexadecanoyl-sn-glycerol 3-phosphate  (cytosol)
   Genes: ERR2221221.contigs.RAST.CDS.725

54. Phosphatidylglycerol synthase (n-C16:0), EC 2.7.8.5
   CDP-1,2-dihexadecanoylglycerol + Glycerol 3-phosphate → CMP + H+ + Phosphatidylglycerophosphate (dihexadecanoyl, n-C16:0)  (cytosol)
   Genes: ERR2221221.contigs.RAST.CDS.4293 or ERR2221221.contigs.RAST.CDS.477

55. phosphatidylglycerol phosphate phosphatase (n-C16:0), EC 3.1.3.27
   H2O + Phosphatidylglycerophosphate (dihexadecanoyl, n-C16:0) → Phosphatidylglycerol (dihexadecanoyl, n-C16:0) + phosphate  (cytosol)
   Genes: ERR2221221.contigs.RAST.CDS.2701 or ERR2221221.contigs.RAST.CDS.1433

56. Phosphatidylserine syntase (n-C16:0), EC 2.7.8.8
   CDP-1,2-dihexadecanoylglycerol + L-serine → CMP + H+ + phosphatidylserine (dihexadecanoyl, n-C16:0)  (cytosol)
   Genes: ERR2221221.contigs.RAST.CDS.351

57. Phosphatidylserine decarboxylase (n-C16:0), EC 4.1.1.65
   H+ + phosphatidylserine (dihexadecanoyl, n-C16:0) → CO2 + phosphatidylethanolamine (dihexadecanoyl, n-C16:0)  (cytosol)
   Genes: ERR2221221.contigs.RAST.CDS.2355

58. 1-hexadecanoyl-sn-glycerol 3-phosphate O-acyltransferase (n-C16:0), EC 2.3.1.51
   1-hexadecanoyl-sn-glycerol 3-phosphate + Palmitoyl-ACP (n-C16:0ACP) → acyl carrier protein + 1,2-dihexadecanoyl-sn-glycerol 3-phosphate  (cytosol)
   Genes: ERR2221221.contigs.RAST.CDS.3383

59. Lysophospholipase L1 (2-acylglycerophosphotidate, n-C16:0), EC 3.1.1.5
   1-hexadecanoyl-sn-glycerol 3-phosphate + H2O → Glycerol 3-phosphate + H+ + Hexadecanoate (n-C16:0)  (cytosol)
   Genes: ERR2221221.contigs.RAST.CDS.1130

60. glycerol-3-phosphate acyltransferase (C16:1), EC 2.3.1.15
   Glycerol 3-phosphate + cis-hexadec-9-enoyl-[acyl-carrier protein] (n-C16:1) → 1-hexadec-9-enoyl-sn-glycerol 3-phosphate + acyl carrier protein  (cytosol)
   Genes: ERR2221221.contigs.RAST.CDS.2479 or (ERR2221221.contigs.RAST.CDS.4229 and ERR2221221.contigs.RAST.CDS.3341)

61. 1-hexadec-7-enoyl-sn-glycerol 3-phosphate O-acyltransferase (n-C16:1), EC 2.3.1.51
   1-hexadec-9-enoyl-sn-glycerol 3-phosphate + cis-hexadec-9-enoyl-[acyl-carrier protein] (n-C16:1) → acyl carrier protein + 1,2-dihexadec-9-enoyl-sn-glycerol 3-phosphate  (cytosol)
   Genes: ERR2221221.contigs.RAST.CDS.3383

62. CDP-diacylglycerol synthetase (n-C16:1), EC 2.7.7.41
   CTP + H+ + 1,2-dihexadec-9-enoyl-sn-glycerol 3-phosphate → CDP-1,2-dihexadec-9-enoylglycerol + Diphosphate  (cytosol)
   Genes: ERR2221221.contigs.RAST.CDS.1988 or ERR2221221.contigs.RAST.CDS.1989 or ERR2221221.contigs.RAST.CDS.478

63. CDP-Diacylglycerol pyrophostatase (n-C16:1), EC 3.6.1.26
   CDP-1,2-dihexadec-9-enoylglycerol + H2O → CMP + 2 H+ + 1,2-dihexadec-9-enoyl-sn-glycerol 3-phosphate  (cytosol)
   Genes: ERR2221221.contigs.RAST.CDS.725

64. Phosphatidylglycerol synthase (n-C16:1), EC 2.7.8.5
   CDP-1,2-dihexadec-9-enoylglycerol + Glycerol 3-phosphate → CMP + H+ + Phosphatidylglycerophosphate (dihexadec-9-enoyl, n-C16:1)  (cytosol)
   Genes: ERR2221221.contigs.RAST.CDS.4293 or ERR2221221.contigs.RAST.CDS.477

65. phosphatidylglycerol phosphate phosphatase (n-C16:1), EC 3.1.3.27
   H2O + Phosphatidylglycerophosphate (dihexadec-9-enoyl, n-C16:1) → Phosphatidylglycerol (dihexadec-9-enoyl, n-C16:1) + phosphate  (cytosol)
   Genes: ERR2221221.contigs.RAST.CDS.2701 or ERR2221221.contigs.RAST.CDS.1433

66. Phosphatidylserine syntase (n-C16:1), EC 2.7.8.8
   CDP-1,2-dihexadec-9-enoylglycerol + L-serine → CMP + H+ + phosphatidylserine (dihexadec-9-enoyl, n-C16:1)  (cytosol)
   Genes: ERR2221221.contigs.RAST.CDS.351

67. Phosphatidylserine decarboxylase (n-C16:1), EC 4.1.1.65
   H+ + phosphatidylserine (dihexadec-9-enoyl, n-C16:1) → CO2 + phosphatidylethanolamine (dihexadec-9enoyl, n-C16:1)  (cytosol)
   Genes: ERR2221221.contigs.RAST.CDS.2355

68. Lysophospholipase L1 (2-acylglycerophosphotidate, n-C16:1), EC 3.1.1.5
   1-hexadec-9-enoyl-sn-glycerol 3-phosphate + H2O → Glycerol 3-phosphate + H+ + Hexadecenoate (n-C16:1)  (cytosol)
   Genes: ERR2221221.contigs.RAST.CDS.1130

69. glycerol-3-phosphate acyltransferase (C18:0), EC 2.3.1.15
   Glycerol 3-phosphate + Octadecanoyl-ACP (n-C18:0ACP) → 1-octadecanoyl-sn-glycerol 3-phosphate + acyl carrier protein  (cytosol)
   Genes: ERR2221221.contigs.RAST.CDS.2479 or (ERR2221221.contigs.RAST.CDS.4229 and ERR2221221.contigs.RAST.CDS.3341)

70. stearoyl-1-acylglycerol-3-phosphate O-acyltransferase, EC 2.3.1.51
   1-octadecanoyl-sn-glycerol 3-phosphate + Stearoyl-CoA (n-C18:0CoA) → CoA + 1,2-dioctadecanoyl-sn-glycerol 3-phosphate  (cytosol)
   Genes: ERR2221221.contigs.RAST.CDS.3383

71. CDP-diacylglycerol synthetase (n-C18:0), EC 2.7.7.41
   CTP + H+ + 1,2-dioctadecanoyl-sn-glycerol 3-phosphate → CDP-1,2-dioctadecanoylglycerol + Diphosphate  (cytosol)
   Genes: ERR2221221.contigs.RAST.CDS.478 or ERR2221221.contigs.RAST.CDS.1989 or ERR2221221.contigs.RAST.CDS.1988

72. CDP-Diacylglycerol pyrophostatase (n-C18:0), EC 3.6.1.26
   CDP-1,2-dioctadecanoylglycerol + H2O → CMP + 2 H+ + 1,2-dioctadecanoyl-sn-glycerol 3-phosphate  (cytosol)
   Genes: ERR2221221.contigs.RAST.CDS.725

73. Phosphatidylglycerol synthase (n-C18:0), EC 2.7.8.5
   CDP-1,2-dioctadecanoylglycerol + Glycerol 3-phosphate → CMP + H+ + Phosphatidylglycerophosphate (dioctadecanoyl, n-C18:0)  (cytosol)
   Genes: ERR2221221.contigs.RAST.CDS.477 or ERR2221221.contigs.RAST.CDS.4293

74. phosphatidylglycerol phosphate phosphatase (n-C18:0), EC 3.1.3.27
   H2O + Phosphatidylglycerophosphate (dioctadecanoyl, n-C18:0) → Phosphatidylglycerol (dioctadecanoyl, n-C18:0) + phosphate  (cytosol)
   Genes: ERR2221221.contigs.RAST.CDS.2701 or ERR2221221.contigs.RAST.CDS.1433

75. Phosphatidylserine syntase (n-C18:0), EC 2.7.8.8
   CDP-1,2-dioctadecanoylglycerol + L-serine → CMP + H+ + phosphatidylserine (dioctadecanoyl, n-C18:0)  (cytosol)
   Genes: ERR2221221.contigs.RAST.CDS.351

76. Phosphatidylserine decarboxylase (n-C18:0), EC 4.1.1.65
   H+ + phosphatidylserine (dioctadecanoyl, n-C18:0) → CO2 + phosphatidylethanolamine (dioctadecanoyl, n-C18:0)  (cytosol)
   Genes: ERR2221221.contigs.RAST.CDS.2355

77. 1-octadecanoyl-sn-glycerol 3-phosphate O-acyltransferase (n-C18:0), EC 2.3.1.51
   1-octadecanoyl-sn-glycerol 3-phosphate + Octadecanoyl-ACP (n-C18:0ACP) → acyl carrier protein + 1,2-dioctadecanoyl-sn-glycerol 3-phosphate  (cytosol)
   Genes: ERR2221221.contigs.RAST.CDS.3383

78. Lysophospholipase L1 (2-acylglycerophosphotidate, n-C18:0), EC 3.1.1.5
   1-octadecanoyl-sn-glycerol 3-phosphate + H2O → Glycerol 3-phosphate + H+ + octadecanoate (n-C18:0)  (cytosol)
   Genes: ERR2221221.contigs.RAST.CDS.1130

79. glycerol-3-phosphate acyltransferase (C18:1), EC 2.3.1.15
   Glycerol 3-phosphate + cis-octadec-11-enoyl-[acyl-carrier protein] (n-C18:1) → 1-octadec-11-enoyl-sn-glycerol 3-phosphate + acyl carrier protein  (cytosol)
   Genes: ERR2221221.contigs.RAST.CDS.2479 or (ERR2221221.contigs.RAST.CDS.3341 and ERR2221221.contigs.RAST.CDS.4229)

80. 1-octadec-7-enoyl-sn-glycerol 3-phosphate O-acyltransferase (n-C18:1), EC 2.3.1.51
   1-octadec-11-enoyl-sn-glycerol 3-phosphate + cis-octadec-11-enoyl-[acyl-carrier protein] (n-C18:1) → acyl carrier protein + 1,2-dioctadec-11-enoyl-sn-glycerol 3-phosphate  (cytosol)
   Genes: ERR2221221.contigs.RAST.CDS.3383

81. CDP-diacylglycerol synthetase (n-C18:1), EC 2.7.7.41
   CTP + H+ + 1,2-dioctadec-11-enoyl-sn-glycerol 3-phosphate → CDP-1,2-dioctadec-11-enoylglycerol + Diphosphate  (cytosol)
   Genes: ERR2221221.contigs.RAST.CDS.478 or ERR2221221.contigs.RAST.CDS.1989 or ERR2221221.contigs.RAST.CDS.1988

82. CDP-Diacylglycerol pyrophostatase (n-C18:1), EC 3.6.1.26
   CDP-1,2-dioctadec-11-enoylglycerol + H2O → CMP + 2 H+ + 1,2-dioctadec-11-enoyl-sn-glycerol 3-phosphate  (cytosol)
   Genes: ERR2221221.contigs.RAST.CDS.725

83. Phosphatidylglycerol synthase (n-C18:1), EC 2.7.8.5
   CDP-1,2-dioctadec-11-enoylglycerol + Glycerol 3-phosphate → CMP + H+ + Phosphatidylglycerophosphate (dioctadec-11-enoyl, n-C18:1)  (cytosol)
   Genes: ERR2221221.contigs.RAST.CDS.477 or ERR2221221.contigs.RAST.CDS.4293

84. phosphatidylglycerol phosphate phosphatase (n-C18:1), EC 3.1.3.27
   H2O + Phosphatidylglycerophosphate (dioctadec-11-enoyl, n-C18:1) → Phosphatidylglycerol (dioctadec-11-enoyl, n-C18:1) + phosphate  (cytosol)
   Genes: ERR2221221.contigs.RAST.CDS.2701 or ERR2221221.contigs.RAST.CDS.1433

85. Phosphatidylserine syntase (n-C18:1), EC 2.7.8.8
   CDP-1,2-dioctadec-11-enoylglycerol + L-serine → CMP + H+ + phosphatidylserine (dioctadec-11-enoyl, n-C18:1)  (cytosol)
   Genes: ERR2221221.contigs.RAST.CDS.351

86. Phosphatidylserine decarboxylase (n-C18:1), EC 4.1.1.65
   H+ + phosphatidylserine (dioctadec-11-enoyl, n-C18:1) → CO2 + phosphatidylethanolamine (dioctadec-11-enoyl, n-C18:1)  (cytosol)
   Genes: ERR2221221.contigs.RAST.CDS.2355

87. Lysophospholipase L1 (2-acylglycerophosphotidate, n-C18:1), EC 3.1.1.5
   1-octadec-11-enoyl-sn-glycerol 3-phosphate + H2O → Glycerol 3-phosphate + H+ + octadecenoate (n-C18:1)  (cytosol)
   Genes: ERR2221221.contigs.RAST.CDS.1130

88. anteisopentadecanoyl-glycerol-3-phosphate O-acyltransferase, EC 2.3.1.15
   fa4coa,Anteiso-C15:0 CoA Anteisopentadecanoyl-CoA + Glycerol 3-phosphate + H+ → 1-anteisopentadecanoyl-sn-glycerol 3-phosphate (12-methyl-tetradecanoyl, anteiso-C15) + CoA  (cytosol)
   Genes: ERR2221221.contigs.RAST.CDS.2479 or (ERR2221221.contigs.RAST.CDS.4229 and ERR2221221.contigs.RAST.CDS.3341)

89. anteisopentadecanoyl-1-acylglycerol-3-phosphate O-acyltransferase, EC 2.3.1.51
   1-anteisopentadecanoyl-sn-glycerol 3-phosphate (12-methyl-tetradecanoyl, anteiso-C15) + fa4coa,Anteiso-C15:0 CoA Anteisopentadecanoyl-CoA → CoA + H+ + 1,2-dianteisopentadecanoyl-sn-glycerol 3-phosphate (12-methyl-tetradecanoyl, anteiso-C15)  (cytosol)
   Genes: ERR2221221.contigs.RAST.CDS.3383

90. anteisopentadecanoyl-phosphatidate cytidylyltransferase, EC 2.7.7.41
   CTP + H+ + 1,2-dianteisopentadecanoyl-sn-glycerol 3-phosphate (12-methyl-tetradecanoyl, anteiso-C15) → CDP-1,2-dianteisopentadecanoylglycerol (12-methyl-tetradecanoyl, anteiso-C15) + Diphosphate  (cytosol)
   Genes: ERR2221221.contigs.RAST.CDS.1988 or ERR2221221.contigs.RAST.CDS.1989 or ERR2221221.contigs.RAST.CDS.478

91. anteisopentadecanoyl-CDPdiacylglycerolsn-glycerol-3-phosphate 3-phosphatidyltransferase, EC 2.7.8.5
   CDP-1,2-dianteisopentadecanoylglycerol (12-methyl-tetradecanoyl, anteiso-C15) + Glycerol 3-phosphate → CMP + H+ + Phosphatidylglycerophosphate (12-methyl-tetradecanoyl, anteiso-C15)  (cytosol)
   Genes: ERR2221221.contigs.RAST.CDS.4293 or ERR2221221.contigs.RAST.CDS.477

92. anteisopentadecanoyl-Phosphatidylglycerophosphate phosphohydrolase, EC 3.1.3.27
   H2O + Phosphatidylglycerophosphate (12-methyl-tetradecanoyl, anteiso-C15) → Phosphatidylglycerol (12-methyl-tetradecanoyl, anteiso-C15) + phosphate  (cytosol)
   Genes: ERR2221221.contigs.RAST.CDS.2701 or ERR2221221.contigs.RAST.CDS.1433

93. anteisopentadecanoyl-CDPdiacylglycerol-serine O-phosphatidyltransferase, EC 2.7.8.8
   CDP-1,2-dianteisopentadecanoylglycerol (12-methyl-tetradecanoyl, anteiso-C15) + L-serine → CMP + H+ + Phosphatidylserine (12-methyl-tetradecanoyl, anteiso-C15)  (cytosol)
   Genes: ERR2221221.contigs.RAST.CDS.351

94. anteisopentadecanoyl-phosphatidylserine decarboxylase, EC 4.1.1.65
   H+ + Phosphatidylserine (12-methyl-tetradecanoyl, anteiso-C15) → CO2 + Phosphatidylethanolamine (12-methyl-tetradecanoyl, anteiso-C15)  (cytosol)
   Genes: ERR2221221.contigs.RAST.CDS.2355

95. anteisoheptadecanoyl-glycerol-3-phosphate O-acyltransferase, EC 2.3.1.15
   fa12coa,Anteiso-C17:0 CoA Anteisoheptadecanoyl-CoA + Glycerol 3-phosphate → 1-anteisoheptadecanoyl-sn-glycerol 3-phosphate (14-methyl-hexadecanoyl, anteiso-C17) + CoA  (cytosol)
   Genes: ERR2221221.contigs.RAST.CDS.2479 or (ERR2221221.contigs.RAST.CDS.4229 and ERR2221221.contigs.RAST.CDS.3341)

96. anteisoheptadecanoyl-1-acylglycerol-3-phosphate O-acyltransferase, EC 2.3.1.51
   1-anteisoheptadecanoyl-sn-glycerol 3-phosphate (14-methyl-hexadecanoyl, anteiso-C17) + fa12coa,Anteiso-C17:0 CoA Anteisoheptadecanoyl-CoA → CoA + 1,2-dianteisoheptadecanoyl-sn-glycerol 3-phosphate (14-methyl-hexadecanoyl, anteiso-C17)  (cytosol)
   Genes: ERR2221221.contigs.RAST.CDS.3383

97. anteisoheptadecanoyl-phosphatidate cytidylyltransferase, EC 2.7.7.41
   CTP + H+ + 1,2-dianteisoheptadecanoyl-sn-glycerol 3-phosphate (14-methyl-hexadecanoyl, anteiso-C17) → CDP-1,2-dianteisoheptadecanoylglycerol (14-methyl-hexadecanoyl, anteiso-C17) + Diphosphate  (cytosol)
   Genes: ERR2221221.contigs.RAST.CDS.1989 or ERR2221221.contigs.RAST.CDS.478 or ERR2221221.contigs.RAST.CDS.1988

Subsystem: Glycerophospholipid metabolism